Secondary metabolism > phenolics > flavonoid biosynthesis > isoflavonoids
Tripterygium wilfordii, MapMan bin assignment (PLAZA 5.0)

Identifier: 9.2.2.9
Parent bin: Secondary metabolism > phenolics > flavonoid biosynthesis
Child terms with annotated genes: Secondary metabolism > phenolics > flavonoid biosynthesis > isoflavonoids > isoflavone synthase (2); Secondary metabolism > phenolics > flavonoid biosynthesis > isoflavonoids > 2-hydroxyisoflavanone dehydratase (2)

Secondary metabolism > phenolics > flavonoid biosynthesis > isoflavonoids > isoflavone synthase (2):
- TWI12G1438
- TWI74G1074

Secondary metabolism > phenolics > flavonoid biosynthesis > isoflavonoids > 2-hydroxyisoflavanone dehydratase (2):
- TWI09G0126
- TWI53G0487
